Organism: Prevotella veroralis F0319. Proteins placed by automatic annotation (unreviewed entries).

Member: aldose 1-epimerase (EC 5.1.3.3). Genes: HMPREF0973_02711 (C9MSU2)
  alpha-D-glucose = beta-D-glucose [RHEA:10264]

Pathway: hexose metabolism (carbohydrate metabolism) in Prevotella veroralis F0319.
